Organism: Microvirga makkahensis. Proteins placed by automatic annotation (unreviewed entries).

Member: 3-hydroxyisobutyrate dehydrogenase (EC 1.1.1.31). Genes: mmsB (GR328_16405, A0A7X3SPZ2)
  3-hydroxy-2-methylpropanoate + NAD(+) = 2-methyl-3-oxopropanoate + NADH + H(+) [RHEA:17681]

Pathway: L-valine degradation (amino-acid degradation) in Microvirga makkahensis.
